MapMan bin: Protein homeostasis > protein quality control > plastidial Hsp70 chaperone system > nucleotide exchange factor (CGE)
Species: Tarenaya hassleriana
Database: MapMan bin assignment (PLAZA 5.0)
Identifier: 19.1.4.3
Parent bin: Protein homeostasis > protein quality control > plastidial Hsp70 chaperone system

Genes assigned to this bin (3):
- THA.LOC104816980
- THA.LOC104820807
- THA.LOC104827469
